# Phosphotransferase system (PTS) - Metapseudomonas furukawaii
KEGG pathway pfuw02060
Organism: Metapseudomonas furukawaii (Prokaryotes > Bacteria > other Gammaproteobacteria > Metapseudomonas)
The steps and any description are KEGG's general ones. This genome's genes are matched to them by orthology.
Class: Environmental Information Processing > Membrane transport

The phosphoenolpyruvate (PEP)-dependent phosphotransferase system (PTS) is a major mechanism used by bacteria for uptake of carbohydrates, particularly hexoses, hexitols, and disaccharides, where the source of energy is from PEP. The PTS consists of two general components, enzyme I (EI) and histidine phosphocarrier protein (HPr), and of membrane-bound sugar specific permeases (enzymes II). Each enzyme II (EII) complex consists of one or two hydrophobic integral membrane domains (domains C and D) and two hydrophilic domains (domains A and B). EII complexes may exist as distinct proteins or as a single multidomain protein. The PTS catalyzes the uptake of carbohydrates and their conversion into their respective phosphoesters during transport. There are four successive phosphoryl transfers in the PTS. Initial autophosphorylation of EI, using PEP as a substrate, is followed by transfer of the phosphoryl group from EI to HPr. EIIA catalyzes the self-phosphoryl transfer from HPr after which the phosphoryl group is transferred to histidine or cysteine residues of EIIB. The sugar is transported through the membrane-bound EIIC and is phosphorylated by the appropriate sugar-specific EIIB.

Interactions and regulation (reference wiring, genes placed by orthology):
KF707C_31830 [fruB] activates KF707C_31810 [fruA] by phosphorylation.
KF707C_31820 [fruK] is linked to beta-D-Fructose 1,6-bisphosphate (relation type not given).
Nitrogen is linked to KF707C_9530 [ptsN] (relation type not given).

Genes:
KF707C_31820: 1-phosphofructokinase [K00882; EC 2.7.1.56]
KF707C_31810: PTS system [K02770; EC 2.7.1.202]
KF707C_9530: PTS IIA-like nitrogen-regulatory protein PtsN [K02806; EC 2.7.1.-]
KF707C_2970: phosphocarrier protein kinase [K08484; EC 2.7.3.9]
KF707C_31830: phosphoenolpyruvate-protein phosphotransferase of PTS system [K23993; EC 2.7.3.9, 2.7.1.202]
